Phenylalanine, tyrosine and tryptophan biosynthesis - Micromonospora carbonacea
KEGG pathway mcab00400
Organism: Micromonospora carbonacea (Prokaryotes > Bacteria > Actinomycetota > Micromonospora)
Genes are placed on KEGG's reference pathway by orthology. The organism may not use every step.
Class: Metabolism > Amino acid metabolism

Shikimate pathway, phosphoenolpyruvate + erythrose-4P => chorismate (module M00022, partly present)
1) Phosphoenolpyruvate + D-Erythrose 4-phosphate => 2-Dehydro-3-deoxy-D-arabino-heptonate 7-phosphate. Phosphoenolpyruvate + D-Erythrose 4-phosphate + H2O <=> 2-Dehydro-3-deoxy-D-arabino-heptonate 7-phosphate + Orthophosphate (R01826, EC 2.5.1.54). Catalysed by 3-deoxy-7-phosphoheptulonate synthase: HXZ27_06235, HXZ27_22890, HXZ27_25440.
2) 2-Dehydro-3-deoxy-D-arabino-heptonate 7-phosphate => 3-Dehydroquinate. 2-Dehydro-3-deoxy-D-arabino-heptonate 7-phosphate <=> 3-Dehydroquinate + Orthophosphate (R03083, EC 4.2.3.4). Catalysed by 3-dehydroquinate synthase: HXZ27_20590.
3) 3-Dehydroquinate <=> 3-Dehydroshikimate. 3-Dehydroquinate <=> 3-Dehydroshikimate + H2O (R03084, EC 4.2.1.10). Catalysed by 3-dehydroquinate dehydratase II: aroQ (HXZ27_20585).
4) 3-Dehydroshikimate <=> Shikimate. Reaction R02413. No gene is listed for this step.
5) Shikimate => Shikimate 3-phosphate. ATP + Shikimate <=> ADP + Shikimate 3-phosphate (R02412, EC 2.7.1.71). Catalysed by shikimate kinase: HXZ27_20605.
6) Shikimate 3-phosphate <=> 5-O-(1-Carboxyvinyl)-3-phosphoshikimate. Phosphoenolpyruvate + Shikimate 3-phosphate <=> Orthophosphate + 5-O-(1-Carboxyvinyl)-3-phosphoshikimate (R03460, EC 2.5.1.19). Catalysed by 3-phosphoshikimate 1-carboxyvinyltransferase: aroA (HXZ27_26405).
7) 5-O-(1-Carboxyvinyl)-3-phosphoshikimate => Chorismate. 5-O-(1-Carboxyvinyl)-3-phosphoshikimate <=> Chorismate + Orthophosphate (R01714, EC 4.2.3.5). Catalysed by chorismate synthase: aroC (HXZ27_20610).

Tryptophan biosynthesis, chorismate => tryptophan (module M00023, partly present)
1) Chorismate => Anthranilate. Chorismate + Ammonia <=> Anthranilate + Pyruvate + H2O (R00985, EC 4.1.3.27). Catalysed by anthranilate synthase component I: HXZ27_22445. Alternatively: Chorismate + L-Glutamine <=> Anthranilate + Pyruvate + L-Glutamate (R00986, EC 4.1.3.27). Catalysed by anthranilate synthase component I: HXZ27_22445.
2) Anthranilate <=> N-(5-Phospho-D-ribosyl)anthranilate. N-(5-Phospho-D-ribosyl)anthranilate + Diphosphate <=> Anthranilate + 5-Phospho-alpha-D-ribose 1-diphosphate (R01073, EC 2.4.2.18). Catalysed by anthranilate phosphoribosyltransferase: trpD (HXZ27_23115).
3) N-(5-Phospho-D-ribosyl)anthranilate <=> 1-(2-Carboxyphenylamino)-1-deoxy-D-ribulose 5-phosphate (R03509, EC 5.3.1.24). Catalysed by phosphoribosyl isomerase A: priA (HXZ27_22545).
4) 1-(2-Carboxyphenylamino)-1-deoxy-D-ribulose 5-phosphate <=> Indoleglycerol phosphate. 1-(2-Carboxyphenylamino)-1-deoxy-D-ribulose 5-phosphate <=> Indoleglycerol phosphate + CO2 + H2O (R03508, EC 4.1.1.48). Catalysed by indole-3-glycerol phosphate synthase: trpC (HXZ27_22430).
5) Indoleglycerol phosphate <=> L-Tryptophan. L-Serine + Indoleglycerol phosphate <=> L-Tryptophan + D-Glyceraldehyde 3-phosphate + H2O (R02722, EC 4.2.1.20). Catalysed by tryptophan synthase alpha chain: HXZ27_22420; tryptophan synthase beta chain: trpB (HXZ27_22425).

Phenylalanine biosynthesis, chorismate => phenylpyruvate => phenylalanine (module M00024, partly present)
1) Chorismate <=> Prephenate (R01715, EC 5.4.99.5). Catalysed by chorismate mutase: HXZ27_27035.
2) Prephenate => Phenylpyruvate. Prephenate <=> Phenylpyruvate + H2O + CO2 (R01373, EC 4.2.1.51). Catalysed by prephenate dehydratase: pheA (HXZ27_31300).
3) Phenylpyruvate <=> L-Phenylalanine. L-Phenylalanine + 2-Oxoglutarate <=> Phenylpyruvate + L-Glutamate (R00694, EC 2.6.1.9). Catalysed by histidinol-phosphate aminotransferase: HXZ27_22570, HXZ27_25155, hisC (HXZ27_29060).

Tyrosine biosynthesis, chorismate => HPP => tyrosine (module M00025, partly present)
1) Chorismate <=> Prephenate. Reaction R01715 (HXZ27_27035), as in step 1 of module M00024.
2) Prephenate <=> 3-(4-Hydroxyphenyl)pyruvate. Prephenate + NAD+ <=> 3-(4-Hydroxyphenyl)pyruvate + CO2 + NADH + H+ (R01728, EC 1.3.1.12). Catalysed by prephenate dehydrogenase: HXZ27_26685.
3) 3-(4-Hydroxyphenyl)pyruvate <=> L-Tyrosine. L-Tyrosine + 2-Oxoglutarate <=> 3-(4-Hydroxyphenyl)pyruvate + L-Glutamate (R00734, EC 2.6.1.9). Catalysed by histidinol-phosphate aminotransferase: HXZ27_22570, HXZ27_25155, hisC.

Further reactions
* L-Arogenate => L-Phenylalanine. L-Arogenate <=> L-Phenylalanine + H2O + CO2 (R00691, EC 4.2.1.51). Catalysed by prephenate dehydratase: pheA.
* Indoleglycerol phosphate <=> Indole. Indoleglycerol phosphate <=> Indole + D-Glyceraldehyde 3-phosphate (R02340, EC 4.2.1.20). Catalysed by tryptophan synthase alpha chain: HXZ27_22420; tryptophan synthase beta chain: trpB.
* Indole => L-Tryptophan. L-Serine + Indole <=> L-Tryptophan + H2O (R00674, EC 4.2.1.20). Catalysed by tryptophan synthase alpha chain: HXZ27_22420; tryptophan synthase beta chain: trpB.
